16bestgem Saccharina japonica: streptorubin B biosynthesis
Organism: Saccharina japonica
20 reactions and 24 genes.

1. beta-ketoacyl-ACP synthase (2)
   acetyl-CoA + a malonyl-[acp] + H+ => an acetoacetyl-[acp] + CoA + CO2  (cytosol)
   Genes: SJ15983

2. acetoacetyl-[acyl-carrier protein] reductase
   an acetoacetyl-[acp] + NADPH + H+ => a (3R)-3-hydroxybutanoyl-[acp] + NADP+  (cytosol)
   Genes: (SJ11017) or (SJ01139) or (SJ13014) or (SJ04229) or (SJ05990) or (SJ04229 and SJ13014) or (SJ03584 and SJ03583) or (SJ03362 and SJ06180 and SJ06181) or (SJ17743)

3. (3R)-3-hydroxybutanoyl-[acyl-carrier-protein] hydratase
   a (3R)-3-hydroxybutanoyl-[acp] => H2O + a (2E)-but-2-enoyl-[acp]  (cytosol)
   Genes: SJ10275

4. crotonyl-[acp] reductase
   a (2E)-but-2-enoyl-[acp] + NADH + H+ => a butanoyl-[acp] + NAD+  (cytosol)
   Genes: (SJ08543) or (SJ03883) or (SJ07284)

5. 3-oxo-hexanoyl-[acyl-carrier protein] synthase
   a butanoyl-[acp] + a malonyl-[acp] + H+ => a 3-oxohexanoyl-[acp] + CO2 + a soluble [acyl-carrier protein]  (cytosol)
   Genes: (SJ15984) or (SJ04443) or (SJ00005) or (SJ20708) or (SJ04443 and SJ00005 and SJ15984) or (SJ00005 and SJ15984) or (SJ02248) or (SJ18059) or (SJ06617) or (SJ10624) or (SJ15983)

6. 3-hydroxyhexanoyl-[acyl-carrier protein] reductase
   a 3-oxohexanoyl-[acp] + NADPH + H+ => a (3R)-3-hydroxyhexanoyl-[acp] + NADP+  (cytosol)
   Genes: (SJ11017) or (SJ04229) or (SJ13014) or (SJ01139) or (SJ05990) or (SJ04229 and SJ13014) or (SJ03584 and SJ03583) or (SJ03362 and SJ06180 and SJ06181) or (SJ17743)

7. (3R)-3-Hydroxybutanoyl-[acyl-carrier-protein] hydro-lyase
   a (3R)-3-hydroxyhexanoyl-[acp] => a (2E)-hex-2-enoyl-[acp] + H2O  (cytosol)
   Genes: SJ10275

8. trans hex-2-enoyl-[acp]-reductase
   a (2E)-hex-2-enoyl-[acp] + NADH + H+ => a hexanoyl-[acp] + NAD+  (cytosol)
   Genes: (SJ08543) or (SJ03883) or (SJ07284)

9. 3-oxo-octanoyl-[acyl-carrier protein] synthase
   a hexanoyl-[acp] + a malonyl-[acp] + H+ => a 3-oxooctanoyl-[acp] + CO2 + a soluble [acyl-carrier protein]  (cytosol)
   Genes: (SJ15984) or (SJ04443) or (SJ00005) or (SJ20708) or (SJ04443 and SJ00005 and SJ15984) or (SJ00005 and SJ15984) or (SJ02248) or (SJ18059) or (SJ06617) or (SJ10624) or (SJ15983)

10. 3-oxo-octanoyl-[acyl-carrier protein] reductase
   a 3-oxooctanoyl-[acp] + NADPH + H+ => a (3R)-3-hydroxyoctanoyl-[acp] + NADP+  (cytosol)
   Genes: (SJ11017) or (SJ01139) or (SJ13014) or (SJ04229) or (SJ05990) or (SJ04229 and SJ13014) or (SJ03584 and SJ03583) or (SJ03362 and SJ06180 and SJ06181) or (SJ17743)

11. (3R)-3-hydroxyoctanoyl-[acyl-carrier protein] hydro-lyase (oct-2-enoyl-[acyl-carrier protein]-forming)
   a (3R)-3-hydroxyoctanoyl-[acp] => a (2E)-oct-2-enoyl-[acp] + H2O  (cytosol)
   Genes: SJ10275

12. trans oct-2-enoyl-[acp] reductase
   a (2E)-oct-2-enoyl-[acp] + NADH + H+ => an octanoyl-[acp] + NAD+  (cytosol)
   Genes: (SJ08543) or (SJ03883) or (SJ07284)

13. 3-oxo-decanoyl-[acyl-carrier protein] synthase
   an octanoyl-[acp] + a malonyl-[acp] + H+ => a 3-oxodecanoyl-[acp] + CO2 + a soluble [acyl-carrier protein]  (cytosol)
   Genes: (SJ15984) or (SJ04443) or (SJ00005) or (SJ00005 and SJ15984) or (SJ02248)

14. 3-oxo-decanoyl-[acyl-carrier protein] reductase
   a 3-oxodecanoyl-[acp] + NADPH + H+ => a (3R)-3-hydroxydecanoyl-[acp] + NADP+  (cytosol)
   Genes: (SJ01139) or (SJ05990) or (SJ13014) or (SJ04229) or (SJ11017) or (SJ04229 and SJ13014) or (SJ03584 and SJ03583) or (SJ03362 and SJ06180 and SJ06181) or (SJ17743)

15. (3R)-3-hydroxydecanoyl-[acyl-carrier protein] hydro-lyase
   a (3R)-3-hydroxydecanoyl-[acp] => a (2E)-dec-2-enoyl-[acp] + H2O  (cytosol)
   Genes: SJ10275

16. trans-Δ2-decenoyl-[acp]-reductase
   a (2E)-dec-2-enoyl-[acp] + NADH + H+ => a decanoyl-[acp] + NAD+  (cytosol)
   Genes: (SJ08543) or (SJ03883) or (SJ07284)

17. 3-oxo-dodecanoyl-[acyl-carrier protein] synthase
   a decanoyl-[acp] + a malonyl-[acp] + H+ => a 3-oxododecanoyl-[acp] + CO2 + a soluble [acyl-carrier protein]  (cytosol)
   Genes: (SJ04443) or (SJ15984) or (SJ00005) or (SJ00005 and SJ15984) or (SJ02248)

18. 3-oxo-dodecanoyl-[acyl-carrier protein] reductase
   a 3-oxododecanoyl-[acp] + NADPH + H+ => a (3R)-3-hydroxydodecanoyl-[acp] + NADP+  (cytosol)
   Genes: (SJ01139) or (SJ05990) or (SJ13014) or (SJ04229) or (SJ11017) or (SJ04229 and SJ13014) or (SJ03584 and SJ03583) or (SJ03362 and SJ06180 and SJ06181) or (SJ17743)

19. (3R)-3-Hydroxybutanoyl-[acyl-carrier-protein] hydro-lyase
   a (3R)-3-hydroxydodecanoyl-[acp] => a (2E)-dodec-2-enoyl-[acp] + H2O  (cytosol)
   Genes: SJ10275

20. trans dodec-2-enoyl-[acp] reductase
   a (2E)-dodec-2-enoyl-[acp] + NADH + H+ => NAD+ + a dodecanoyl-[acp]  (cytosol)
   Genes: (SJ08543) or (SJ03883) or (SJ07284)

Genes: SJ15983, SJ10275, SJ11017, SJ01139, SJ13014, SJ04229, SJ05990, SJ03584, SJ03583, SJ03362, SJ06180, SJ06181, SJ17743, SJ15984, SJ04443, SJ00005, SJ20708, SJ02248, SJ18059, SJ06617, SJ10624, SJ08543, SJ03883, SJ07284